L-proline degradation into L-glutamate in Sporosarcina newyorkensis

Class: Amino-acid degradation. Proteins placed by automatic annotation (unreviewed entries).

Sub-pathway: L-glutamate from L-proline
Step 1 of 2: proline dehydrogenase (EC 1.5.5.2). Genes: SAMN04244570_0928 (A0A1T4XLV3)
  L-proline + a quinone = (S)-1-pyrroline-5-carboxylate + a quinol + H(+) [RHEA:23784]
